Protoporphyrin-IX biosynthesis in Actinomadura darangshiensis

Class: Porphyrin-containing compound metabolism. Proteins placed by automatic annotation (unreviewed entries).

Sub-pathway: 5-aminolevulinate from L-glutamyl-tRNA(Glu)
Step 1 of 2: glutamyl-tRNA reductase (EC 1.2.1.70). Genes: hemA (E1293_04440, A0A4R5BU63)
  (S)-4-amino-5-oxopentanoate + tRNA(Glu) + NADP(+) = L-glutamyl-tRNA(Glu) + NADPH + H(+) [RHEA:12344]
Step 2 of 2: glutamate-1-semialdehyde 2,1-aminomutase (EC 5.4.3.8). Genes: hemL (E1293_15875, A0A4R5BDN0), hemL (E1293_04425, A0A4R5BV72)
  (S)-4-amino-5-oxopentanoate = 5-aminolevulinate [RHEA:14265]

Sub-pathway: coproporphyrinogen-III from 5-aminolevulinate
Step 1 of 4: porphobilinogen synthase (EC 4.2.1.24). Genes: hemB (E1293_15860, A0A4R5BCB1), E1293_08125 (A0A4R5BPQ8), hemB (E1293_04430, A0A4V6PF26)
  2 5-aminolevulinate = porphobilinogen + 2 H2O + H(+) [RHEA:24064]
Step 4 of 4: uroporphyrinogen decarboxylase (EC 4.1.1.37). Genes: hemE (E1293_29490, A0A4R5AS45), hemE (E1293_04450, A0A4R5BRJ0)
  uroporphyrinogen III + 4 H(+) = coproporphyrinogen III + 4 CO2 [RHEA:19865]

Not placed at a step:
Other members. Genes: hemE (E1293_04530, A0A4R5BU36)
